Organism: Limnobaculum parvum HYN0051, genome GCF_003096015.2 (Gammaproteobacteria); 33 of 33 orthologous groups of one pathway present.

- RplA, Ribosomal protein L1 (COG0081): HYN51_RS01085 (WP_108901159.1, 235 aa)
- RplB, Ribosomal protein L2 (COG0090): HYN51_RS14030 (WP_108900582.1, 274 aa)
- RplC, Ribosomal protein L3 (COG0087): HYN51_RS14045 (WP_108900584.1, 209 aa)
- RplD, Ribosomal protein L4 (COG0088): HYN51_RS14040 (WP_108900583.1, 201 aa)
- RplE, Ribosomal protein L5 (COG0094): HYN51_RS13985 (WP_047779699.1, 179 aa)
- RplF, Ribosomal protein L6P/L9E (COG0097): HYN51_RS13970 (WP_108900575.1, 177 aa)
- RplI, Ribosomal protein L9 (COG0359): HYN51_RS01710 (WP_108901258.1, 150 aa)
- RplJ, Ribosomal protein L10 (COG0244): HYN51_RS01090 (WP_108901160.1, 165 aa)
- RplK, Ribosomal protein L11 (COG0080): HYN51_RS01080 (WP_108901158.1, 142 aa)
- RplL, Ribosomal protein L7/L12 (COG0222): HYN51_RS01095 (WP_108901161.1, 122 aa)
- RplM, Ribosomal protein L13 (COG0102): HYN51_RS13270 (WP_108900457.1, 142 aa)
- RplN, Ribosomal protein L14 (COG0093): HYN51_RS13995 (WP_108900578.1, 123 aa)
- RplO, Ribosomal protein L15 (COG0200): HYN51_RS13950 (WP_108900574.1, 144 aa)
- RplP, Ribosomal protein L16/L10AE (COG0197): HYN51_RS14010 (WP_029095681.1, 136 aa)
- RplQ, Ribosomal protein L17 (COG0203): HYN51_RS13915 (WP_108900569.1, 128 aa)
- RplR, Ribosomal protein L18 (COG0256): HYN51_RS13965 (WP_029095689.1, 117 aa)
- RplS, Ribosomal protein L19 (COG0335): HYN51_RS04460 (WP_108901736.1, 118 aa)
- RplT, Ribosomal protein L20 (COG0292): HYN51_RS06680 (WP_027273088.1, 118 aa)
- RplU, Ribosomal protein L21 (COG0261): HYN51_RS01810 (WP_108901276.1, 103 aa)
- RplV, Ribosomal protein L22 (COG0091): HYN51_RS14020 (WP_108900581.1, 110 aa)
- RplW, Ribosomal protein L23 (COG0089): HYN51_RS14035 (WP_029095676.1, 100 aa)
- RplX, Ribosomal protein L24 (COG0198): HYN51_RS13990 (WP_108900577.1, 104 aa)
- RplY, Ribosomal protein L25 (general stress protein Ctc) (COG1825): HYN51_RS05335 (WP_108901882.1, 94 aa)
- RpmA, Ribosomal protein L27 (COG0211): HYN51_RS01815 (WP_108901277.1, 85 aa)
- RpmB, Ribosomal protein L28 (COG0227): HYN51_RS14965 (WP_108900751.1, 78 aa)
- RpmC, Ribosomal protein L29 (COG0255): HYN51_RS14005 (WP_047779697.1, 63 aa)
- RpmD, Ribosomal protein L30/L7E (COG1841): HYN51_RS13955 (WP_101080134.1, 59 aa)
- RpmE, Ribosomal protein L31 (COG0254): HYN51_RS00665 (WP_108901088.1, 71 aa)
- RpmF, Ribosomal protein L32 (COG0333): HYN51_RS07785 (WP_108899505.1, 56 aa)
- RpmG, Ribosomal protein L33 (COG0267): HYN51_RS14960 (WP_029093261.1, 55 aa)
- RpmH, Ribosomal protein L34 (COG0230): HYN51_RS16205 (WP_108900963.1, 46 aa)
- RpmI, Ribosomal protein L35 (COG0291): HYN51_RS06675 (WP_029095034.1, 65 aa)
- RpmJ, Ribosomal protein L36 (COG0257): HYN51_RS13940 (WP_108900572.1, 37 aa), HYN51_RS15120 (WP_108900779.1, 46 aa)

Pathway or system: Ribosome 50S subunit.
